MapMan bin: RNA processing > pre-RNA splicing > spliceosome-associated non-snRNP factor activities > splicing factor (RS31/40/41)
Species: Cucumis sativus
Database: MapMan bin assignment (MapMan store resource 536)
Identifier: 16.1.4.4
Parent bin: RNA processing > pre-RNA splicing > spliceosome-associated non-snRNP factor activities

Genes assigned to this bin (3):
- csav3_3g004530
- csav3_3g004540
- csav3_3g007840
